Retinol metabolism in Theropithecus gelada

Class: Cofactor metabolism. Proteins placed by automatic annotation (unreviewed entries).

Member: NADP-retinol dehydrogenase (EC 1.1.1.300). Genes: RDH10 (A0A8D2FYD9)
  all-trans-retinol + NADP(+) = all-trans-retinal + NADPH + H(+) [RHEA:25033]
Member: hydroperoxy icosatetraenoate dehydratase (EC 4.2.1.152). Genes: LOC112608641 (A0A8D2G3L0)
  all-trans-retinol + reduced [NADPH--hemoprotein reductase] + O2 = all-trans-retinal + oxidized [NADPH--hemoprotein reductase] + 2 H2O + H(+) [RHEA:42092]
  estrone + reduced [NADPH--hemoprotein reductase] + O2 = 2-hydroxyestrone + oxidized [NADPH--hemoprotein reductase] + H2O + H(+) [RHEA:47208]
  17beta-estradiol + reduced [NADPH--hemoprotein reductase] + O2 = 2-hydroxy-17beta-estradiol + oxidized [NADPH--hemoprotein reductase] + H2O + H(+) [RHEA:47212]
  estrone + reduced [NADPH--hemoprotein reductase] + O2 = 4-hydroxyestrone + oxidized [NADPH--hemoprotein reductase] + H2O + H(+) [RHEA:47292]
  17beta-estradiol + reduced [NADPH--hemoprotein reductase] + O2 = 4-hydroxy-17beta-estradiol + oxidized [NADPH--hemoprotein reductase] + H2O + H(+) [RHEA:47280]
  (4Z,7Z,10Z,13Z,16Z,19Z)-docosahexaenoate + reduced [NADPH--hemoprotein reductase] + O2 = (19R,20S)-epoxy-(4Z,7Z,10Z,13Z,16Z)-docosapentaenoate + oxidized [NADPH--hemoprotein reductase] + H2O + H(+) [RHEA:52120]
  (5Z,8Z,11Z,14Z)-eicosatetraenoate + reduced [NADPH--hemoprotein reductase] + O2 = (14S,15R)-epoxy-(5Z,8Z,11Z)-eicosatrienoate + oxidized [NADPH--hemoprotein reductase] + H2O + H(+) [RHEA:49856]
  (5Z,8Z,11Z,14Z)-eicosatetraenoate + reduced [NADPH--hemoprotein reductase] + O2 = (14R,15S)-epoxy-(5Z,8Z,11Z)-eicosatrienoate + oxidized [NADPH--hemoprotein reductase] + H2O + H(+) [RHEA:49860]
  all-trans-retinal + reduced [NADPH--hemoprotein reductase] + O2 = all-trans-retinoate + oxidized [NADPH--hemoprotein reductase] + H2O + 2 H(+) [RHEA:42088]
  (12S)-hydroperoxy-(5Z,8Z,10E,14Z)-eicosatetraenoate = 12-oxo-(5Z,8Z,10E,14Z)-eicosatetraenoate + H2O [RHEA:37947]
  (15S)-hydroperoxy-(5Z,8Z,11Z,13E)-eicosatetraenoate = 15-oxo-(5Z,8Z,11Z,13E)-eicosatetraenoate + H2O [RHEA:48636]
  (5S)-hydroperoxy-(6E,8Z,11Z,14Z)-eicosatetraenoate = 5-oxo-(6E,8Z,11Z,14Z)-eicosatetraenoate + H2O [RHEA:48632]
  (13S)-hydroperoxy-(9Z,11E)-octadecadienoate = 13-oxo-(9Z,11E)-octadecadienoate + H2O [RHEA:48716]
  (5Z,8Z,11Z,14Z,17Z)-eicosapentaenoate + reduced [NADPH--hemoprotein reductase] + O2 = (17R,18S)-epoxy-(5Z,8Z,11Z,14Z)-eicosatetraenoate + oxidized [NADPH--hemoprotein reductase] + H2O + H(+) [RHEA:39779]
  (5Z,8Z,11Z,14Z)-eicosatetraenoate + reduced [NADPH--hemoprotein reductase] + O2 = 19-hydroxy-(5Z,8Z,11Z,14Z)-eicosatetraenoate + oxidized [NADPH--hemoprotein reductase] + H2O + H(+) [RHEA:39759]
Member: hydroperoxy icosatetraenoate dehydratase (EC 4.2.1.152). Genes: LOC112627775 (A0A8D2GKN0)
  all-trans-retinol + reduced [NADPH--hemoprotein reductase] + O2 = all-trans-retinal + oxidized [NADPH--hemoprotein reductase] + 2 H2O + H(+) [RHEA:42092]
  estrone + reduced [NADPH--hemoprotein reductase] + O2 = 2-hydroxyestrone + oxidized [NADPH--hemoprotein reductase] + H2O + H(+) [RHEA:47208]
  estrone + reduced [NADPH--hemoprotein reductase] + O2 = 4-hydroxyestrone + oxidized [NADPH--hemoprotein reductase] + H2O + H(+) [RHEA:47292]
  17beta-estradiol + reduced [NADPH--hemoprotein reductase] + O2 = 2-hydroxy-17beta-estradiol + oxidized [NADPH--hemoprotein reductase] + H2O + H(+) [RHEA:47212]
  (5Z,8Z,11Z,14Z)-eicosatetraenoate + reduced [NADPH--hemoprotein reductase] + O2 = (14S,15R)-epoxy-(5Z,8Z,11Z)-eicosatrienoate + oxidized [NADPH--hemoprotein reductase] + H2O + H(+) [RHEA:49856]
  (5Z,8Z,11Z,14Z)-eicosatetraenoate + reduced [NADPH--hemoprotein reductase] + O2 = (14R,15S)-epoxy-(5Z,8Z,11Z)-eicosatrienoate + oxidized [NADPH--hemoprotein reductase] + H2O + H(+) [RHEA:49860]
  (4Z,7Z,10Z,13Z,16Z,19Z)-docosahexaenoate + reduced [NADPH--hemoprotein reductase] + O2 = (19R,20S)-epoxy-(4Z,7Z,10Z,13Z,16Z)-docosapentaenoate + oxidized [NADPH--hemoprotein reductase] + H2O + H(+) [RHEA:52120]
  17beta-estradiol + reduced [NADPH--hemoprotein reductase] + O2 = 4-hydroxy-17beta-estradiol + oxidized [NADPH--hemoprotein reductase] + H2O + H(+) [RHEA:47280]
  all-trans-retinal + reduced [NADPH--hemoprotein reductase] + O2 = all-trans-retinoate + oxidized [NADPH--hemoprotein reductase] + H2O + 2 H(+) [RHEA:42088]
  (5S)-hydroperoxy-(6E,8Z,11Z,14Z)-eicosatetraenoate = 5-oxo-(6E,8Z,11Z,14Z)-eicosatetraenoate + H2O [RHEA:48632]
  (12S)-hydroperoxy-(5Z,8Z,10E,14Z)-eicosatetraenoate = 12-oxo-(5Z,8Z,10E,14Z)-eicosatetraenoate + H2O [RHEA:37947]
  (15S)-hydroperoxy-(5Z,8Z,11Z,13E)-eicosatetraenoate = 15-oxo-(5Z,8Z,11Z,13E)-eicosatetraenoate + H2O [RHEA:48636]
  (13S)-hydroperoxy-(9Z,11E)-octadecadienoate = 13-oxo-(9Z,11E)-octadecadienoate + H2O [RHEA:48716]
  (5Z,8Z,11Z,14Z,17Z)-eicosapentaenoate + reduced [NADPH--hemoprotein reductase] + O2 = (17R,18S)-epoxy-(5Z,8Z,11Z,14Z)-eicosatetraenoate + oxidized [NADPH--hemoprotein reductase] + H2O + H(+) [RHEA:39779]
  (5Z,8Z,11Z,14Z)-eicosatetraenoate + reduced [NADPH--hemoprotein reductase] + O2 = 19-hydroxy-(5Z,8Z,11Z,14Z)-eicosatetraenoate + oxidized [NADPH--hemoprotein reductase] + H2O + H(+) [RHEA:39759]
Member: hydroperoxy icosatetraenoate dehydratase (EC 4.2.1.152). Genes: LOC112627760 (A0A8D2GE96)
  all-trans-retinol + reduced [NADPH--hemoprotein reductase] + O2 = all-trans-retinal + oxidized [NADPH--hemoprotein reductase] + 2 H2O + H(+) [RHEA:42092]
  estrone + reduced [NADPH--hemoprotein reductase] + O2 = 2-hydroxyestrone + oxidized [NADPH--hemoprotein reductase] + H2O + H(+) [RHEA:47208]
  estrone + reduced [NADPH--hemoprotein reductase] + O2 = 4-hydroxyestrone + oxidized [NADPH--hemoprotein reductase] + H2O + H(+) [RHEA:47292]
  17beta-estradiol + reduced [NADPH--hemoprotein reductase] + O2 = 2-hydroxy-17beta-estradiol + oxidized [NADPH--hemoprotein reductase] + H2O + H(+) [RHEA:47212]
  (5Z,8Z,11Z,14Z)-eicosatetraenoate + reduced [NADPH--hemoprotein reductase] + O2 = (14R,15S)-epoxy-(5Z,8Z,11Z)-eicosatrienoate + oxidized [NADPH--hemoprotein reductase] + H2O + H(+) [RHEA:49860]
  17beta-estradiol + reduced [NADPH--hemoprotein reductase] + O2 = 4-hydroxy-17beta-estradiol + oxidized [NADPH--hemoprotein reductase] + H2O + H(+) [RHEA:47280]
  (4Z,7Z,10Z,13Z,16Z,19Z)-docosahexaenoate + reduced [NADPH--hemoprotein reductase] + O2 = (19R,20S)-epoxy-(4Z,7Z,10Z,13Z,16Z)-docosapentaenoate + oxidized [NADPH--hemoprotein reductase] + H2O + H(+) [RHEA:52120]
  (5Z,8Z,11Z,14Z)-eicosatetraenoate + reduced [NADPH--hemoprotein reductase] + O2 = (14S,15R)-epoxy-(5Z,8Z,11Z)-eicosatrienoate + oxidized [NADPH--hemoprotein reductase] + H2O + H(+) [RHEA:49856]
  all-trans-retinal + reduced [NADPH--hemoprotein reductase] + O2 = all-trans-retinoate + oxidized [NADPH--hemoprotein reductase] + H2O + 2 H(+) [RHEA:42088]
  (5S)-hydroperoxy-(6E,8Z,11Z,14Z)-eicosatetraenoate = 5-oxo-(6E,8Z,11Z,14Z)-eicosatetraenoate + H2O [RHEA:48632]
  (13S)-hydroperoxy-(9Z,11E)-octadecadienoate = 13-oxo-(9Z,11E)-octadecadienoate + H2O [RHEA:48716]
  (15S)-hydroperoxy-(5Z,8Z,11Z,13E)-eicosatetraenoate = 15-oxo-(5Z,8Z,11Z,13E)-eicosatetraenoate + H2O [RHEA:48636]
  (12S)-hydroperoxy-(5Z,8Z,10E,14Z)-eicosatetraenoate = 12-oxo-(5Z,8Z,10E,14Z)-eicosatetraenoate + H2O [RHEA:37947]
  (5Z,8Z,11Z,14Z,17Z)-eicosapentaenoate + reduced [NADPH--hemoprotein reductase] + O2 = (17R,18S)-epoxy-(5Z,8Z,11Z,14Z)-eicosatetraenoate + oxidized [NADPH--hemoprotein reductase] + H2O + H(+) [RHEA:39779]
  (5Z,8Z,11Z,14Z)-eicosatetraenoate + reduced [NADPH--hemoprotein reductase] + O2 = 19-hydroxy-(5Z,8Z,11Z,14Z)-eicosatetraenoate + oxidized [NADPH--hemoprotein reductase] + H2O + H(+) [RHEA:39759]
Member: hydroperoxy icosatetraenoate dehydratase (EC 4.2.1.152). Genes: LOC112627760 (A0A8D2GAZ3)
  all-trans-retinol + reduced [NADPH--hemoprotein reductase] + O2 = all-trans-retinal + oxidized [NADPH--hemoprotein reductase] + 2 H2O + H(+) [RHEA:42092]
  17beta-estradiol + reduced [NADPH--hemoprotein reductase] + O2 = 2-hydroxy-17beta-estradiol + oxidized [NADPH--hemoprotein reductase] + H2O + H(+) [RHEA:47212]
  estrone + reduced [NADPH--hemoprotein reductase] + O2 = 4-hydroxyestrone + oxidized [NADPH--hemoprotein reductase] + H2O + H(+) [RHEA:47292]
  estrone + reduced [NADPH--hemoprotein reductase] + O2 = 2-hydroxyestrone + oxidized [NADPH--hemoprotein reductase] + H2O + H(+) [RHEA:47208]
  (5Z,8Z,11Z,14Z)-eicosatetraenoate + reduced [NADPH--hemoprotein reductase] + O2 = (14R,15S)-epoxy-(5Z,8Z,11Z)-eicosatrienoate + oxidized [NADPH--hemoprotein reductase] + H2O + H(+) [RHEA:49860]
  (5Z,8Z,11Z,14Z)-eicosatetraenoate + reduced [NADPH--hemoprotein reductase] + O2 = (14S,15R)-epoxy-(5Z,8Z,11Z)-eicosatrienoate + oxidized [NADPH--hemoprotein reductase] + H2O + H(+) [RHEA:49856]
  (4Z,7Z,10Z,13Z,16Z,19Z)-docosahexaenoate + reduced [NADPH--hemoprotein reductase] + O2 = (19R,20S)-epoxy-(4Z,7Z,10Z,13Z,16Z)-docosapentaenoate + oxidized [NADPH--hemoprotein reductase] + H2O + H(+) [RHEA:52120]
  17beta-estradiol + reduced [NADPH--hemoprotein reductase] + O2 = 4-hydroxy-17beta-estradiol + oxidized [NADPH--hemoprotein reductase] + H2O + H(+) [RHEA:47280]
  all-trans-retinal + reduced [NADPH--hemoprotein reductase] + O2 = all-trans-retinoate + oxidized [NADPH--hemoprotein reductase] + H2O + 2 H(+) [RHEA:42088]
  (13S)-hydroperoxy-(9Z,11E)-octadecadienoate = 13-oxo-(9Z,11E)-octadecadienoate + H2O [RHEA:48716]
  (15S)-hydroperoxy-(5Z,8Z,11Z,13E)-eicosatetraenoate = 15-oxo-(5Z,8Z,11Z,13E)-eicosatetraenoate + H2O [RHEA:48636]
  (12S)-hydroperoxy-(5Z,8Z,10E,14Z)-eicosatetraenoate = 12-oxo-(5Z,8Z,10E,14Z)-eicosatetraenoate + H2O [RHEA:37947]
  (5S)-hydroperoxy-(6E,8Z,11Z,14Z)-eicosatetraenoate = 5-oxo-(6E,8Z,11Z,14Z)-eicosatetraenoate + H2O [RHEA:48632]
  (5Z,8Z,11Z,14Z,17Z)-eicosapentaenoate + reduced [NADPH--hemoprotein reductase] + O2 = (17R,18S)-epoxy-(5Z,8Z,11Z,14Z)-eicosatetraenoate + oxidized [NADPH--hemoprotein reductase] + H2O + H(+) [RHEA:39779]
  (5Z,8Z,11Z,14Z)-eicosatetraenoate + reduced [NADPH--hemoprotein reductase] + O2 = 19-hydroxy-(5Z,8Z,11Z,14Z)-eicosatetraenoate + oxidized [NADPH--hemoprotein reductase] + H2O + H(+) [RHEA:39759]
